Carbohydrate-active enzymes of one genome, by CAZy family (locus or protein name [GenBank protein]).
Glycoside Hydrolases (GH) in 10 proteins; GlycosylTransferases (GT) in 28 proteins; Carbohydrate Esterases (CE) in 1 proteins; Carbohydrate-Binding Modules (CBM) in 3 proteins

GH3 (1): TUM16691C_01260 (NagZ) [BCD80990.1]
GH23 (2): TUM16691C_10650 [BCD81929.1]; TUM16691C_21120 [BCD82976.1]
GH23+CBM50+CBM50 (1): TUM16691C_06600 [BCD81524.1]
GH65 (3): TUM16691C_14790 (fragment) [BCD82343.1]; TUM16691C_14770 (fragment) [BCD82341.1]; TUM16691C_14780 (fragment) [BCD82342.1]
GH102 (1): TUM16691C_17450 [BCD82609.1]
GH103 (1): TUM16691C_06770 [BCD81541.1]
GHnc (1): TUM16691C_17020 [BCD82566.1]
GT2 (5): TUM16691C_12580 [BCD82122.1]; TUM16691C_02530 (fragment) [BCD81117.1]; TUM16691C_02540 (fragment) [BCD81118.1]; TUM16691C_21290 (LgtA) [BCD82993.1]; TUM16691C_21330 [BCD82997.1]
GT4 (9): TUM16691C_00790 (fragment) [BCD80943.1]; TUM16691C_20360 [BCD82900.1]; TUM16691C_04700 (fragment) [BCD81334.1]; TUM16691C_00800 (fragment) [BCD80944.1]; TUM16691C_04690 (fragment) [BCD81333.1]; TUM16691C_00780 [BCD80942.1]; TUM16691C_12590 [BCD82123.1]; TUM16691C_04680 (fragment) [BCD81332.1]; TUM16691C_20510 [BCD82915.1]
GT8 (2): TUM16691C_21310 (fragment) [BCD82995.1]; TUM16691C_21320 (fragment) [BCD82996.1]
GT9 (2): TUM16691C_18560 [BCD82720.1]; TUM16691C_10200 (fragment) [BCD81884.1]
GT19 (1): TUM16691C_20170 (LpxB) [BCD82881.1]
GT25 (2): TUM16691C_21300 [BCD82994.1]; TUM16691C_21340 [BCD82998.1]
GT28 (1): TUM16691C_14450 (MurG) [BCD82309.1]
GT30 (1): TUM16691C_18750 [BCD82739.1]
GT51 (2): TUM16691C_00920 (MrcA) [BCD80956.1]; TUM16691C_15140 (MtgA) [BCD82378.1]
GT52 (1): TUM16691C_11180 [BCD81982.1]
GT104 (1): TUM16691C_09790 [BCD81843.1]
GT119 (1): TUM16691C_14460 [BCD82310.1]
CE11 (1): TUM16691C_14220 (LpxC) [BCD82286.1]
CBM50 (2): TUM16691C_19230 [BCD82787.1]; TUM16691C_10840 [BCD81948.1]

Together, these records describe Neisseria gonorrhoeae TUM16691.